# Taurine and hypotaurine metabolism - Aeromonas hydrophila MX16A
KEGG pathway aaj00430
Organism: Aeromonas hydrophila MX16A (Prokaryotes > Bacteria > other Gammaproteobacteria > Aeromonas)
Genes are placed on KEGG's reference pathway by orthology. The organism may not use every step.
Class: Metabolism > Metabolism of other amino acids

[Phosphate acetyltransferase-acetate kinase pathway, acetyl-CoA => acetate (module M00579, complete in this genome)]
Step 1: Acetyl-CoA <=> Acetyl phosphate. Acetyl-CoA + Orthophosphate <=> CoA + Acetyl phosphate (R00230, EC 2.3.1.8). Catalysed by phosphate acetyltransferase: BOQ57_04405; putative phosphotransacetylase: BOQ57_06455.
Step 2: Acetyl phosphate <=> Acetate. ATP + Acetate <=> ADP + Acetyl phosphate (R00315, EC 2.7.2.1). Catalysed by acetate kinase: BOQ57_04410, BOQ57_18720.

[Further reactions]
L-Cysteate => Taurine. L-Cysteate <=> Taurine + CO2 (R01682, EC 4.1.1.15). Catalysed by glutamate decarboxylase: BOQ57_18110.
L-Glutamate => 2-Oxoglutarate. L-Glutamate + NAD+ + H2O <=> 2-Oxoglutarate + Ammonia + NADH + H+ (R00243, EC 1.4.1.2). Catalysed by glutamate dehydrogenase: BOQ57_10825.
Taurine => 5-L-Glutamyl-taurine. (5-L-Glutamyl)-peptide + Taurine <=> Peptide + 5-L-Glutamyl-taurine (R01687, EC 2.3.2.2). Catalysed by gamma-glutamyltranspeptidase / glutathione hydrolase: BOQ57_15625.
Taurine => Aminoacetaldehyde + Sulfite. Taurine + 2-Oxoglutarate + Oxygen <=> Sulfite + Aminoacetaldehyde + Succinate + CO2 (R05320, EC 1.14.11.17). Catalysed by taurine dioxygenase: BOQ57_15070.
L-Alanine <=> Pyruvate. L-Alanine + NAD+ + H2O <=> Pyruvate + Ammonia + NADH + H+ (R00396, EC 1.4.1.1). Catalysed by alanine dehydrogenase: BOQ57_01125.
3-Sulfino-L-alanine => Hypotaurine. 3-Sulfino-L-alanine <=> Hypotaurine + CO2 (R02466, EC 4.1.1.15). Catalysed by glutamate decarboxylase: BOQ57_18110.

[Modules complete in this genome]
Phosphate acetyltransferase-acetate kinase pathway, acetyl-CoA => acetate (M00579)
